Pathway: Methane metabolism - Bartonella elizabethae
KEGG pathway bez00680
Organism: Bartonella elizabethae (Prokaryotes > Bacteria > Alphaproteobacteria > Bartonella)
The steps and any description are KEGG's general ones. This genome's genes are matched to them by orthology.
Class: Metabolism > Energy metabolism

Methane is metabolized principally by methanotrophs and methanogens in the global carbon cycle. Methanotrophs consume methane as the only source of carbon, while methanogens produce methane as a metabolic byproduct. Methylotrophs, which are microorganisms that can obtain energy for growth by oxidizing one-carbon compounds, such as methanol and methane, are situated between methanotrophs and methanogens. Methanogens can obtain energy for growth by converting a limited number of substrates to methane under anaerobic conditions. Three types of methanogenic pathways are known: CO2 to methane, methanol to methane, and acetate to methane. Methanogens use 2-mercaptoethanesulfonate (CoM; coenzyme M) as the terminal methyl carrier in methanogenesis and have four enzymes for CoM biosynthesis. Coenzyme B-Coenzyme M heterodisulfide reductase (Hdr), requiring for the final reaction steps of methanogenic pathway, is divided into two types: cytoplasmic HdrABC in most methanogens and membrane-bound HdrED in Methanosarcina species. In methanotrophs and methyltrophs methane is oxidized to form formaldehyde, which is at the diverging point for further oxidation to CO2 for energy source and assimilation for biosynthesis. There are three pathways that convert formaldehyde to C2 or C3 compounds: serine pathway, ribulose monophosphate pathway, and xylulose monophosphate pathway. The first two pathways are found in prokaryotes and the third is found in yeast. As a special case of methylotrophs, various amines can be used as carbon sources in trimethylamine metabolism.

[Serine biosynthesis, glycerate-3P => serine (module M00020, partly present)]
(1) 3-Phospho-D-glycerate => 3-Phosphonooxypyruvate. 3-Phospho-D-glycerate + NAD+ <=> 3-Phosphonooxypyruvate + NADH + H+ (R01513, EC 1.1.1.95). Catalysed by D-3-phosphoglycerate dehydrogenase / 2-oxoglutarate reductase: serA (NCTC12898_00997).
(2) 3-Phosphonooxypyruvate => O-Phospho-L-serine. O-Phospho-L-serine + 2-Oxoglutarate <=> 3-Phosphonooxypyruvate + L-Glutamate (R04173, EC 2.6.1.52). Catalysed by phosphoserine aminotransferase: serC (NCTC12898_00217).
(3) O-Phospho-L-serine => L-Serine. Reaction R00582. No gene is listed for this step.

[Further reactions]
- Glycine => L-Serine. 5,10-Methylenetetrahydrofolate + Glycine + H2O <=> Tetrahydrofolate + L-Serine (R00945, EC 2.1.2.1). Catalysed by glycine hydroxymethyltransferase: glyA2 (NCTC12898_00646).
- 2-Phospho-D-glycerate <=> Phosphoenolpyruvate. 2-Phospho-D-glycerate <=> Phosphoenolpyruvate + H2O (R00658, EC 4.2.1.11). Catalysed by enolase 1/2/3: eno (NCTC12898_00506).
- Oxaloacetate => (S)-Malate. (S)-Malate + NAD+ <=> Oxaloacetate + NADH + H+ (R00342, EC 1.1.1.37). Catalysed by malate dehydrogenase: mdh (NCTC12898_01606).
- Acetate <=> Acetyl-CoA. ATP + Acetate + CoA <=> AMP + Diphosphate + Acetyl-CoA (R00235, EC 6.2.1.1). Catalysed by acetyl-CoA synthetase: acsA (NCTC12898_01480).
- (2R)-3-Sulfolactate => 3-Sulfopyruvate. (2R)-3-Sulfolactate + NAD+ <=> 3-Sulfopyruvate + NADH + H+ (R07136, EC 1.1.1.37). Catalysed by malate dehydrogenase: mdh.
- Glycerone phosphate <=> D-Fructose 1,6-bisphosphate. D-Fructose 1,6-bisphosphate <=> Glycerone phosphate + D-Glyceraldehyde 3-phosphate (R01068, EC 4.1.2.13). Catalysed by fructose-bisphosphate aldolase, class I: fda (NCTC12898_01442).
- D-Fructose 1,6-bisphosphate => D-Fructose 6-phosphate. D-Fructose 1,6-bisphosphate + H2O <=> D-Fructose 6-phosphate + Orthophosphate (R00762, EC 3.1.3.11). Catalysed by fructose-1,6-bisphosphatase II / sedoheptulose-1,7-bisphosphatase: glpX (NCTC12898_00584).
- L-Serine => 5,10-Methylenetetrahydromethanopterin. L-Serine + 5,6,7,8-Tetrahydromethanopterin <=> 5,10-Methylenetetrahydromethanopterin + Glycine + H2O (R09099, EC 2.1.2.1). Catalysed by glycine hydroxymethyltransferase: glyA2.
- 2-Phospho-D-glycerate <=> 3-Phospho-D-glycerate (R01518, EC 5.4.2.11). Catalysed by 2,3-bisphosphoglycerate-dependent phosphoglycerate mutase: gpmA (NCTC12898_01115).

[Compounds on the reference map, across all species]
CO2; Pyruvate; Acetyl-CoA; Acetate; Oxaloacetate; Glycine; Glyoxylate; Formate; L-Serine; Formaldehyde; Phosphoenolpyruvate; L-Tyrosine; D-Fructose 6-phosphate; Tetrahydrofolate; Glycerone phosphate; D-Glyceraldehyde 3-phosphate; Methanol; 5,10-Methylenetetrahydrofolate; (S)-Malate; Hydroxypyruvate; Glycerone; 3-Phospho-D-glycerate; D-Ribulose 5-phosphate; Methylamine; Acetyl phosphate; D-Xylulose 5-phosphate; CO; D-Glycerate; 2-Oxoadipate; D-Fructose 1,6-bisphosphate; Tyramine; Dimethylamine; Trimethylamine; Sulfoacetaldehyde; 2-Phospho-D-glycerate; Methanofuran; Coenzyme F420; Formylmethanofuran; O-Phospho-L-serine; S-Formylglutathione; N-Methyl-L-glutamate; Reduced coenzyme F420; Trimethylamine N-oxide; 5,6,7,8-Tetrahydromethanopterin; 5-Formyl-5,6,7,8-tetrahydromethanopterin; Methane; 3-Phosphonooxypyruvate; Coenzyme M; 2-(Methylthio)ethanesulfonate; 5,10-Methenyltetrahydromethanopterin; L-Malyl-CoA; 5,10-Methylenetetrahydromethanopterin; 5-Methyl-5,6,7,8-tetrahydromethanopterin; Coenzyme B; 5-Amino-6-(1-D-ribitylamino)uracil; Coenzyme M 7-mercaptoheptanoylthreonine-phosphate heterodisulfide; 3-Sulfopyruvate; D-arabino-Hex-3-ulose 6-phosphate; (2R)-O-Phospho-3-sulfolactate; (2R)-3-Sulfolactate; S-(Hydroxymethyl)glutathione; (R)-(Homo)2-citrate; 2-Oxopimelate; 2-Oxosuberate; 7-Oxoheptanoic acid; 7-Mercaptoheptanoic acid; 7-Mercaptoheptanoylthreonine; (-)-threo-Iso(homo)2-citrate; (R)-(Homo)3-citrate; (-)-threo-Iso(homo)3-citrate; 5-Methyl-H4SPT; Tetrahydrosarcinapterin; Coenzyme F420-3; Coenzyme F420-1; Coenzyme F420-0; 7,8-Didemethyl-8-hydroxy-5-deazariboflavin; (2S)-Lactyl-2-diphospho-5'-guanosine; (2S)-2-Phospholactate; cis-(Homo)2-aconitate; cis-(Homo)3-aconitate; gamma-Glutamyltyramine; (5-Formylfuran-3-yl)methyl phosphate; [5-(Aminomethyl)furan-3-yl]methyl phosphate; [5-(Aminomethyl)furan-3-yl]methyl diphosphate; (4-{4-[2-(gamma-L-Glutamylamino)ethyl]phenoxymethyl}furan-2-yl)methanamine; 5-Amino-5-(4-hydroxybenzyl)-6-(D-ribitylimino)-5,6-dihydrouracil; Dehydro coenzyme F420-0; Enolpyruvoyl-2-diphospho-5'-guanosine

[Related pathways]
- Glycolysis / Gluconeogenesis; Pentose phosphate pathway; Glycine, serine and threonine metabolism; Lysine biosynthesis; Glyoxylate and dicarboxylate metabolism; Other carbon fixation pathways; Riboflavin metabolism; Folate biosynthesis; Nitrogen metabolism
